L-methionine biosynthesis via salvage pathway in Vreelandella maris

Class: Amino-acid biosynthesis. Proteins placed by automatic annotation (unreviewed entries).

Sub-pathway: S-methyl-5-thio-alpha-D-ribose 1-phosphate from S-methyl-5'-thioadenosine (hydrolase route)
Step 1 of 2: adenosylhomocysteine nucleosidase (EC 3.2.2.9); methylthioadenosine nucleosidase (EC 3.2.2.16). Genes: mtnN (HUO07_01545, A0A7Y6R9J4)
  S-methyl-5'-thioadenosine + H2O = 5-(methylsulfanyl)-D-ribose + adenine [RHEA:13617]
  S-adenosyl-L-homocysteine + H2O = S-(5-deoxy-D-ribos-5-yl)-L-homocysteine + adenine [RHEA:17805]
  5'-deoxyadenosine + H2O = 5-deoxy-D-ribose + adenine [RHEA:29859]

Sub-pathway: L-methionine from S-methyl-5-thio-alpha-D-ribose 1-phosphate
Step 1 of 6: S-methyl-5-thioribose-1-phosphate isomerase (EC 5.3.1.23). Genes: mtnA (HUO07_13460, A0A7Y6RDT4)
  5-(methylsulfanyl)-alpha-D-ribose 1-phosphate = 5-(methylsulfanyl)-D-ribulose 1-phosphate [RHEA:19989]
  5-deoxy-alpha-D-ribose 1-phosphate = 5-deoxy-D-ribulose 1-phosphate [RHEA:61296]
Step 2 of 6: methylthioribulose 1-phosphate dehydratase (EC 4.2.1.109). Genes: mtnB (HUO07_13455, A0A7Y6RDV5)
  5-(methylsulfanyl)-D-ribulose 1-phosphate = 5-methylsulfanyl-2,3-dioxopentyl phosphate + H2O [RHEA:15549]
Step 3 of 6: acireductone synthase (EC 3.1.3.77). Genes: mtnC (HUO07_13450, A0A7Y6RDX6)
  5-methylsulfanyl-2,3-dioxopentyl phosphate + H2O = 1,2-dihydroxy-5-(methylsulfanyl)pent-1-en-3-one + phosphate [RHEA:21700]
Step 5 of 6: acireductone dioxygenase (Ni(2+)-requiring) (EC 1.13.11.53); acireductone dioxygenase (Fe(2+)-requiring) (EC 1.13.11.54). Genes: mtnD (HUO07_13445, A0A7Y6RDR1)
  1,2-dihydroxy-5-(methylsulfanyl)pent-1-en-3-one + O2 = 3-(methylsulfanyl)propanoate + CO + formate + 2 H(+) [RHEA:14161]
  1,2-dihydroxy-5-(methylsulfanyl)pent-1-en-3-one + O2 = 4-methylsulfanyl-2-oxobutanoate + formate + 2 H(+) [RHEA:24504]
